# Protein biosynthesis > ribosome biogenesis > small ribosomal subunit (SSU) > SSU processome > pre-40S ribosomal subunit nuclear assembly > UtpB module > assembly factor (UTP12)

Organism: Punica granatum
Source: MapMan bin assignment (PLAZA 5.0)

Genes assigned to this bin (1):
- PGR142G2834

Identifier: 17.1.3.2.1.3.3
Parent bin: Protein biosynthesis > ribosome biogenesis > small ribosomal subunit (SSU) > SSU processome > pre-40S ribosomal subunit nuclear assembly > UtpB module
